gene31150-v1.0-hybrid targets
Fragaria vesca, PlantRegMap

Method: promoter scan with the factor's binding motif, no further support

Genes with the motif in their promoter (754):
gene00151-v1.0-hybrid gene00216-v1.0-hybrid gene00237-v1.0-hybrid gene00256-v1.0-hybrid gene00317-v1.0-hybrid gene00427-v1.0-hybrid gene00433-v1.0-hybrid gene00440-v1.0-hybrid gene00464-v1.0-hybrid gene00519-v1.0-hybrid gene00533-v1.0-hybrid gene00590-v1.0-hybrid gene00594-v1.0-hybrid gene00615-v1.0-hybrid gene00631-v1.0-hybrid gene00634-v1.0-hybrid gene00655-v1.0-hybrid gene00672-v1.0-hybrid gene00739-v1.0-hybrid gene00788-v1.0-hybrid gene00854-v1.0-hybrid gene00859-v1.0-hybrid gene00863-v1.0-hybrid gene00895-v1.0-hybrid gene00984-v1.0-hybrid
gene00985-v1.0-hybrid gene01018-v1.0-hybrid gene01084-v1.0-hybrid gene01118-v1.0-hybrid gene01126-v1.0-hybrid gene01128-v1.0-hybrid gene01180-v1.0-hybrid gene01204-v1.0-hybrid gene01217-v1.0-hybrid gene01262-v1.0-hybrid gene01304-v1.0-hybrid gene01400-v1.0-hybrid gene01437-v1.0-hybrid gene01479-v1.0-hybrid gene01480-v1.0-hybrid gene01504-v1.0-hybrid gene01506-v1.0-hybrid gene01525-v1.0-hybrid gene01617-v1.0-hybrid gene01646-v1.0-hybrid gene01654-v1.0-hybrid gene01655-v1.0-hybrid gene01695-v1.0-hybrid gene01725-v1.0-hybrid gene01765-v1.0-hybrid
gene01843-v1.0-hybrid gene01868-v1.0-hybrid gene01895-v1.0-hybrid gene01989-v1.0-hybrid gene02024-v1.0-hybrid gene02027-v1.0-hybrid gene02035-v1.0-hybrid gene02104-v1.0-hybrid gene02239-v1.0-hybrid gene02242-v1.0-hybrid gene02303-v1.0-hybrid gene02309-v1.0-hybrid gene02365-v1.0-hybrid gene02426-v1.0-hybrid gene02453-v1.0-hybrid gene02473-v1.0-hybrid gene02512-v1.0-hybrid gene02563-v1.0-hybrid gene02609-v1.0-hybrid gene02661-v1.0-hybrid gene02716-v1.0-hybrid gene02723-v1.0-hybrid gene02781-v1.0-hybrid gene03075-v1.0-hybrid gene03281-v1.0-hybrid
gene03462-v1.0-hybrid gene03477-v1.0-hybrid gene03529-v1.0-hybrid gene03648-v1.0-hybrid gene03752-v1.0-hybrid gene03768-v1.0-hybrid gene03783-v1.0-hybrid gene03805-v1.0-hybrid gene03809-v1.0-hybrid gene03820-v1.0-hybrid gene03833-v1.0-hybrid gene03838-v1.0-hybrid gene03972-v1.0-hybrid gene04172-v1.0-hybrid gene04223-v1.0-hybrid gene04249-v1.0-hybrid gene04280-v1.0-hybrid gene04303-v1.0-hybrid gene04324-v1.0-hybrid gene04522-v1.0-hybrid gene04532-v1.0-hybrid gene04543-v1.0-hybrid gene04559-v1.0-hybrid gene04570-v1.0-hybrid gene04571-v1.0-hybrid
gene04780-v1.0-hybrid gene04814-v1.0-hybrid gene04889-v1.0-hybrid gene05007-v1.0-hybrid gene05014-v1.0-hybrid gene05020-v1.0-hybrid gene05084-v1.0-hybrid gene05089-v1.0-hybrid gene05094-v1.0-hybrid gene05118-v1.0-hybrid gene05155-v1.0-hybrid gene05158-v1.0-hybrid gene05174-v1.0-hybrid gene05197-v1.0-hybrid gene05215-v1.0-hybrid gene05317-v1.0-hybrid gene05320-v1.0-hybrid gene05410-v1.0-hybrid gene05439-v1.0-hybrid gene05497-v1.0-hybrid gene05529-v1.0-hybrid gene05532-v1.0-hybrid gene05564-v1.0-hybrid gene05585-v1.0-hybrid gene05613-v1.0-hybrid
gene05615-v1.0-hybrid gene05710-v1.0-hybrid gene05801-v1.0-hybrid gene05806-v1.0-hybrid gene06169-v1.0-hybrid gene06315-v1.0-hybrid gene06340-v1.0-hybrid gene06362-v1.0-hybrid gene06424-v1.0-hybrid gene06450-v1.0-hybrid gene06493-v1.0-hybrid gene06520-v1.0-hybrid gene06523-v1.0-hybrid gene06531-v1.0-hybrid gene06558-v1.0-hybrid gene06618-v1.0-hybrid gene06621-v1.0-hybrid gene06676-v1.0-hybrid gene06729-v1.0-hybrid gene06753-v1.0-hybrid gene06812-v1.0-hybrid gene06866-v1.0-hybrid gene06911-v1.0-hybrid gene07053-v1.0-hybrid gene07054-v1.0-hybrid
gene07087-v1.0-hybrid gene07371-v1.0-hybrid gene07467-v1.0-hybrid gene07495-v1.0-hybrid gene07498-v1.0-hybrid gene07505-v1.0-hybrid gene07636-v1.0-hybrid gene07658-v1.0-hybrid gene07665-v1.0-hybrid gene07686-v1.0-hybrid gene07745-v1.0-hybrid gene07763-v1.0-hybrid gene07770-v1.0-hybrid gene07792-v1.0-hybrid gene07793-v1.0-hybrid gene07810-v1.0-hybrid gene07816-v1.0-hybrid gene07878-v1.0-hybrid gene07956-v1.0-hybrid gene07957-v1.0-hybrid gene08032-v1.0-hybrid gene08064-v1.0-hybrid gene08246-v1.0-hybrid gene08313-v1.0-hybrid gene08382-v1.0-hybrid
gene08384-v1.0-hybrid gene08457-v1.0-hybrid gene08490-v1.0-hybrid gene08510-v1.0-hybrid gene08695-v1.0-hybrid gene08742-v1.0-hybrid gene08757-v1.0-hybrid gene08884-v1.0-hybrid gene08903-v1.0-hybrid gene08946-v1.0-hybrid gene08947-v1.0-hybrid gene08966-v1.0-hybrid gene09137-v1.0-hybrid gene09393-v1.0-hybrid gene09549-v1.0-hybrid gene09552-v1.0-hybrid gene09564-v1.0-hybrid gene09577-v1.0-hybrid gene09646-v1.0-hybrid gene09674-v1.0-hybrid gene09705-v1.0-hybrid gene09755-v1.0-hybrid gene09839-v1.0-hybrid gene09914-v1.0-hybrid gene09929-v1.0-hybrid
gene09930-v1.0-hybrid gene09938-v1.0-hybrid gene09957-v1.0-hybrid gene10044-v1.0-hybrid gene10081-v1.0-hybrid gene10114-v1.0-hybrid gene10137-v1.0-hybrid gene10144-v1.0-hybrid gene10180-v1.0-hybrid gene10228-v1.0-hybrid gene10246-v1.0-hybrid gene10289-v1.0-hybrid gene10350-v1.0-hybrid gene10441-v1.0-hybrid gene10452-v1.0-hybrid gene10468-v1.0-hybrid gene10588-v1.0-hybrid gene10591-v1.0-hybrid gene10593-v1.0-hybrid gene10654-v1.0-hybrid gene10716-v1.0-hybrid gene10768-v1.0-hybrid gene10819-v1.0-hybrid gene10823-v1.0-hybrid gene10842-v1.0-hybrid
gene10854-v1.0-hybrid gene10865-v1.0-hybrid gene10906-v1.0-hybrid gene10907-v1.0-hybrid gene10975-v1.0-hybrid gene10981-v1.0-hybrid gene10982-v1.0-hybrid gene10992-v1.0-hybrid gene11025-v1.0-hybrid gene11086-v1.0-hybrid gene11096-v1.0-hybrid gene11101-v1.0-hybrid gene11106-v1.0-hybrid gene11213-v1.0-hybrid gene11240-v1.0-hybrid gene11251-v1.0-hybrid gene11271-v1.0-hybrid gene11272-v1.0-hybrid gene11309-v1.0-hybrid gene11334-v1.0-hybrid gene11337-v1.0-hybrid gene11338-v1.0-hybrid gene11345-v1.0-hybrid gene11387-v1.0-hybrid gene11484-v1.0-hybrid
gene11485-v1.0-hybrid gene11524-v1.0-hybrid gene11525-v1.0-hybrid gene11544-v1.0-hybrid gene11711-v1.0-hybrid gene11746-v1.0-hybrid gene11822-v1.0-hybrid gene11823-v1.0-hybrid gene11842-v1.0-hybrid gene11850-v1.0-hybrid gene11851-v1.0-hybrid gene11854-v1.0-hybrid gene11855-v1.0-hybrid gene11858-v1.0-hybrid gene11867-v1.0-hybrid gene12045-v1.0-hybrid gene12046-v1.0-hybrid gene12085-v1.0-hybrid gene12094-v1.0-hybrid gene12124-v1.0-hybrid gene12168-v1.0-hybrid gene12169-v1.0-hybrid gene12183-v1.0-hybrid gene12195-v1.0-hybrid gene12207-v1.0-hybrid
gene12374-v1.0-hybrid gene12438-v1.0-hybrid gene12627-v1.0-hybrid gene12633-v1.0-hybrid gene12684-v1.0-hybrid gene12699-v1.0-hybrid gene12708-v1.0-hybrid gene12717-v1.0-hybrid gene12859-v1.0-hybrid gene12899-v1.0-hybrid gene12909-v1.0-hybrid gene12961-v1.0-hybrid gene12991-v1.0-hybrid gene13002-v1.0-hybrid gene13039-v1.0-hybrid gene13040-v1.0-hybrid gene13089-v1.0-hybrid gene13127-v1.0-hybrid gene13128-v1.0-hybrid gene13161-v1.0-hybrid gene13202-v1.0-hybrid gene13250-v1.0-hybrid gene13280-v1.0-hybrid gene13293-v1.0-hybrid gene13294-v1.0-hybrid
gene13367-v1.0-hybrid gene13532-v1.0-hybrid gene13533-v1.0-hybrid gene13685-v1.0-hybrid gene13747-v1.0-hybrid gene13783-v1.0-hybrid gene13808-v1.0-hybrid gene13858-v1.0-hybrid gene13906-v1.0-hybrid gene13916-v1.0-hybrid gene14123-v1.0-hybrid gene14129-v1.0-hybrid gene14234-v1.0-hybrid gene14250-v1.0-hybrid gene14251-v1.0-hybrid gene14260-v1.0-hybrid gene14270-v1.0-hybrid gene14271-v1.0-hybrid gene14293-v1.0-hybrid gene14336-v1.0-hybrid gene14344-v1.0-hybrid gene14350-v1.0-hybrid gene14546-v1.0-hybrid gene14606-v1.0-hybrid gene14638-v1.0-hybrid
gene14710-v1.0-hybrid gene14742-v1.0-hybrid gene14820-v1.0-hybrid gene14870-v1.0-hybrid gene14893-v1.0-hybrid gene14895-v1.0-hybrid gene14900-v1.0-hybrid gene14911-v1.0-hybrid gene14916-v1.0-hybrid gene14917-v1.0-hybrid gene14918-v1.0-hybrid gene14919-v1.0-hybrid gene14920-v1.0-hybrid gene14949-v1.0-hybrid gene14962-v1.0-hybrid gene14965-v1.0-hybrid gene14973-v1.0-hybrid gene15150-v1.0-hybrid gene15160-v1.0-hybrid gene15161-v1.0-hybrid gene15186-v1.0-hybrid gene15187-v1.0-hybrid gene15312-v1.0-hybrid gene15329-v1.0-hybrid gene15346-v1.0-hybrid
gene15384-v1.0-hybrid gene15457-v1.0-hybrid gene15493-v1.0-hybrid gene15501-v1.0-hybrid gene15563-v1.0-hybrid gene15712-v1.0-hybrid gene15718-v1.0-hybrid gene15722-v1.0-hybrid gene15759-v1.0-hybrid gene15777-v1.0-hybrid gene15869-v1.0-hybrid gene15933-v1.0-hybrid gene15961-v1.0-hybrid gene15979-v1.0-hybrid gene16094-v1.0-hybrid gene16095-v1.0-hybrid gene16135-v1.0-hybrid gene16152-v1.0-hybrid gene16153-v1.0-hybrid gene16341-v1.0-hybrid gene16369-v1.0-hybrid gene16405-v1.0-hybrid gene16424-v1.0-hybrid gene16438-v1.0-hybrid gene16468-v1.0-hybrid
gene16486-v1.0-hybrid gene16499-v1.0-hybrid gene16524-v1.0-hybrid gene16539-v1.0-hybrid gene16574-v1.0-hybrid gene16617-v1.0-hybrid gene16626-v1.0-hybrid gene16779-v1.0-hybrid gene16948-v1.0-hybrid gene17005-v1.0-hybrid gene17104-v1.0-hybrid gene17130-v1.0-hybrid gene17187-v1.0-hybrid gene17188-v1.0-hybrid gene17195-v1.0-hybrid gene17258-v1.0-hybrid gene17396-v1.0-hybrid gene17582-v1.0-hybrid gene17610-v1.0-hybrid gene17699-v1.0-hybrid gene17907-v1.0-hybrid gene17914-v1.0-hybrid gene17943-v1.0-hybrid gene17976-v1.0-hybrid gene18008-v1.0-hybrid
gene18053-v1.0-hybrid gene18144-v1.0-hybrid gene18145-v1.0-hybrid gene18181-v1.0-hybrid gene18192-v1.0-hybrid gene18243-v1.0-hybrid gene18253-v1.0-hybrid gene18282-v1.0-hybrid gene18300-v1.0-hybrid gene18414-v1.0-hybrid gene18415-v1.0-hybrid gene18428-v1.0-hybrid gene18511-v1.0-hybrid gene18512-v1.0-hybrid gene18539-v1.0-hybrid gene18540-v1.0-hybrid gene18542-v1.0-hybrid gene18649-v1.0-hybrid gene18711-v1.0-hybrid gene18748-v1.0-hybrid gene18785-v1.0-hybrid gene18799-v1.0-hybrid gene18908-v1.0-hybrid gene18921-v1.0-hybrid gene18994-v1.0-hybrid
gene19095-v1.0-hybrid gene19250-v1.0-hybrid gene19270-v1.0-hybrid gene19349-v1.0-hybrid gene19521-v1.0-hybrid gene19603-v1.0-hybrid gene19606-v1.0-hybrid gene19607-v1.0-hybrid gene19619-v1.0-hybrid gene19635-v1.0-hybrid gene19644-v1.0-hybrid gene19645-v1.0-hybrid gene19679-v1.0-hybrid gene19699-v1.0-hybrid gene19700-v1.0-hybrid gene19746-v1.0-hybrid gene19754-v1.0-hybrid gene19816-v1.0-hybrid gene19979-v1.0-hybrid gene20030-v1.0-hybrid gene20032-v1.0-hybrid gene20068-v1.0-hybrid gene20087-v1.0-hybrid gene20096-v1.0-hybrid gene20099-v1.0-hybrid
gene20123-v1.0-hybrid gene20340-v1.0-hybrid gene20342-v1.0-hybrid gene20385-v1.0-hybrid gene20574-v1.0-hybrid gene20656-v1.0-hybrid gene20731-v1.0-hybrid gene20761-v1.0-hybrid gene20775-v1.0-hybrid gene20820-v1.0-hybrid gene20821-v1.0-hybrid gene21019-v1.0-hybrid gene21047-v1.0-hybrid gene21048-v1.0-hybrid gene21136-v1.0-hybrid gene21143-v1.0-hybrid gene21163-v1.0-hybrid gene21188-v1.0-hybrid gene21194-v1.0-hybrid gene21320-v1.0-hybrid gene21375-v1.0-hybrid gene21404-v1.0-hybrid gene21445-v1.0-hybrid gene21481-v1.0-hybrid gene21494-v1.0-hybrid
gene21509-v1.0-hybrid gene21628-v1.0-hybrid gene21629-v1.0-hybrid gene21652-v1.0-hybrid gene21696-v1.0-hybrid gene21762-v1.0-hybrid gene21792-v1.0-hybrid gene21908-v1.0-hybrid gene21971-v1.0-hybrid gene21981-v1.0-hybrid gene22200-v1.0-hybrid gene22201-v1.0-hybrid gene22205-v1.0-hybrid gene22210-v1.0-hybrid gene22217-v1.0-hybrid gene22323-v1.0-hybrid gene22324-v1.0-hybrid gene22379-v1.0-hybrid gene22461-v1.0-hybrid gene22492-v1.0-hybrid gene22529-v1.0-hybrid gene22539-v1.0-hybrid gene22540-v1.0-hybrid gene22558-v1.0-hybrid gene22567-v1.0-hybrid
gene22654-v1.0-hybrid gene22657-v1.0-hybrid gene22709-v1.0-hybrid gene22733-v1.0-hybrid gene22791-v1.0-hybrid gene22825-v1.0-hybrid gene22893-v1.0-hybrid gene22901-v1.0-hybrid gene22926-v1.0-hybrid gene23001-v1.0-hybrid gene23028-v1.0-hybrid gene23157-v1.0-hybrid gene23160-v1.0-hybrid gene23184-v1.0-hybrid gene23213-v1.0-hybrid gene23214-v1.0-hybrid gene23217-v1.0-hybrid gene23231-v1.0-hybrid gene23249-v1.0-hybrid gene23271-v1.0-hybrid gene23275-v1.0-hybrid gene23322-v1.0-hybrid gene23360-v1.0-hybrid gene23386-v1.0-hybrid gene23552-v1.0-hybrid
gene23565-v1.0-hybrid gene23605-v1.0-hybrid gene23717-v1.0-hybrid gene23758-v1.0-hybrid gene23803-v1.0-hybrid gene23816-v1.0-hybrid gene23911-v1.0-hybrid gene23918-v1.0-hybrid gene23934-v1.0-hybrid gene23978-v1.0-hybrid gene23985-v1.0-hybrid gene24020-v1.0-hybrid gene24225-v1.0-hybrid gene24302-v1.0-hybrid gene24308-v1.0-hybrid gene24456-v1.0-hybrid gene24458-v1.0-hybrid gene24467-v1.0-hybrid gene24590-v1.0-hybrid gene24609-v1.0-hybrid gene24657-v1.0-hybrid gene24692-v1.0-hybrid gene24750-v1.0-hybrid gene24855-v1.0-hybrid gene24877-v1.0-hybrid
gene24891-v1.0-hybrid gene24938-v1.0-hybrid gene24984-v1.0-hybrid gene25043-v1.0-hybrid gene25118-v1.0-hybrid gene25119-v1.0-hybrid gene25135-v1.0-hybrid gene25137-v1.0-hybrid gene25144-v1.0-hybrid gene25158-v1.0-hybrid gene25183-v1.0-hybrid gene25184-v1.0-hybrid gene25188-v1.0-hybrid gene25210-v1.0-hybrid gene25265-v1.0-hybrid gene25326-v1.0-hybrid gene25366-v1.0-hybrid gene25405-v1.0-hybrid gene25409-v1.0-hybrid gene25585-v1.0-hybrid gene25587-v1.0-hybrid gene25588-v1.0-hybrid gene25646-v1.0-hybrid gene25647-v1.0-hybrid gene25669-v1.0-hybrid
gene25698-v1.0-hybrid gene25710-v1.0-hybrid gene25723-v1.0-hybrid gene25724-v1.0-hybrid gene25725-v1.0-hybrid gene25794-v1.0-hybrid gene25838-v1.0-hybrid gene25879-v1.0-hybrid gene25954-v1.0-hybrid gene25968-v1.0-hybrid gene25986-v1.0-hybrid gene25989-v1.0-hybrid gene26021-v1.0-hybrid gene26111-v1.0-hybrid gene26141-v1.0-hybrid gene26191-v1.0-hybrid gene26194-v1.0-hybrid gene26233-v1.0-hybrid gene26234-v1.0-hybrid gene26235-v1.0-hybrid gene26310-v1.0-hybrid gene26320-v1.0-hybrid gene26328-v1.0-hybrid gene26400-v1.0-hybrid gene26452-v1.0-hybrid
gene26468-v1.0-hybrid gene26481-v1.0-hybrid gene26535-v1.0-hybrid gene26546-v1.0-hybrid gene26684-v1.0-hybrid gene26708-v1.0-hybrid gene26709-v1.0-hybrid gene26899-v1.0-hybrid gene26920-v1.0-hybrid gene26921-v1.0-hybrid gene27005-v1.0-hybrid gene27037-v1.0-hybrid gene27055-v1.0-hybrid gene27061-v1.0-hybrid gene27184-v1.0-hybrid gene27211-v1.0-hybrid gene27282-v1.0-hybrid gene27283-v1.0-hybrid gene27353-v1.0-hybrid gene27359-v1.0-hybrid gene27374-v1.0-hybrid gene27375-v1.0-hybrid gene27595-v1.0-hybrid gene27675-v1.0-hybrid gene27691-v1.0-hybrid
gene27747-v1.0-hybrid gene27919-v1.0-hybrid gene27937-v1.0-hybrid gene27938-v1.0-hybrid gene27939-v1.0-hybrid gene28011-v1.0-hybrid gene28070-v1.0-hybrid gene28154-v1.0-hybrid gene28282-v1.0-hybrid gene28283-v1.0-hybrid gene28324-v1.0-hybrid gene28344-v1.0-hybrid gene28346-v1.0-hybrid gene28347-v1.0-hybrid gene28348-v1.0-hybrid gene28380-v1.0-hybrid gene28388-v1.0-hybrid gene28503-v1.0-hybrid gene28541-v1.0-hybrid gene28556-v1.0-hybrid gene28571-v1.0-hybrid gene28584-v1.0-hybrid gene28607-v1.0-hybrid gene28635-v1.0-hybrid gene28689-v1.0-hybrid
gene28728-v1.0-hybrid gene28729-v1.0-hybrid gene28756-v1.0-hybrid gene28824-v1.0-hybrid gene28877-v1.0-hybrid gene28887-v1.0-hybrid gene28919-v1.0-hybrid gene29002-v1.0-hybrid gene29015-v1.0-hybrid gene29148-v1.0-hybrid gene29246-v1.0-hybrid gene29308-v1.0-hybrid gene29316-v1.0-hybrid gene29415-v1.0-hybrid gene29429-v1.0-hybrid gene29486-v1.0-hybrid gene29528-v1.0-hybrid gene29656-v1.0-hybrid gene29684-v1.0-hybrid gene29685-v1.0-hybrid gene29772-v1.0-hybrid gene29777-v1.0-hybrid gene29855-v1.0-hybrid gene29901-v1.0-hybrid gene29988-v1.0-hybrid
gene30013-v1.0-hybrid gene30100-v1.0-hybrid gene30165-v1.0-hybrid gene30178-v1.0-hybrid gene30180-v1.0-hybrid gene30189-v1.0-hybrid gene30300-v1.0-hybrid gene30301-v1.0-hybrid gene30302-v1.0-hybrid gene30310-v1.0-hybrid gene30350-v1.0-hybrid gene30373-v1.0-hybrid gene30526-v1.0-hybrid gene30576-v1.0-hybrid gene30587-v1.0-hybrid gene30657-v1.0-hybrid gene30661-v1.0-hybrid gene30741-v1.0-hybrid gene30760-v1.0-hybrid gene30790-v1.0-hybrid gene30807-v1.0-hybrid gene30832-v1.0-hybrid gene30842-v1.0-hybrid gene30844-v1.0-hybrid gene31000-v1.0-hybrid
gene31007-v1.0-hybrid gene31110-v1.0-hybrid gene31158-v1.0-hybrid gene31183-v1.0-hybrid gene31256-v1.0-hybrid gene31286-v1.0-hybrid gene31307-v1.0-hybrid gene31317-v1.0-hybrid gene31318-v1.0-hybrid gene31519-v1.0-hybrid gene31587-v1.0-hybrid gene31614-v1.0-hybrid gene31623-v1.0-hybrid gene31696-v1.0-hybrid gene31706-v1.0-hybrid gene31716-v1.0-hybrid gene31758-v1.0-hybrid gene31813-v1.0-hybrid gene31943-v1.0-hybrid gene32025-v1.0-hybrid gene32065-v1.0-hybrid gene32081-v1.0-hybrid gene32162-v1.0-hybrid gene32195-v1.0-hybrid gene32237-v1.0-hybrid
gene32239-v1.0-hybrid gene32340-v1.0-hybrid gene32342-v1.0-hybrid gene32376-v1.0-hybrid gene32414-v1.0-hybrid gene32415-v1.0-hybrid gene32446-v1.0-hybrid gene32505-v1.0-hybrid gene32527-v1.0-hybrid gene32528-v1.0-hybrid gene32554-v1.0-hybrid gene32587-v1.0-hybrid gene32589-v1.0-hybrid gene32594-v1.0-hybrid gene32599-v1.0-hybrid gene32615-v1.0-hybrid gene32616-v1.0-hybrid gene32621-v1.0-hybrid gene33419-v1.0-hybrid gene33818-v1.0-hybrid gene33843-v1.0-hybrid gene33885-v1.0-hybrid gene34082-v1.0-hybrid gene34254-v1.0-hybrid gene34268-v1.0-hybrid
gene34746-v1.0-hybrid gene34965-v1.0-hybrid gene34993-v1.0-hybrid gene35161-v1.0-hybrid
